Complex: Predicted complex C12orf57-CCDC85B-CCDC85C-CNST and others
Organism: Homo sapiens
Complex Portal accession: CPX-18351

Components:
- CCDC85C (Coiled-coil domain-containing protein 85C, UniProt A6NKD9)
- DEMA1 (Uncharacterized protein C2orf74, UniProt A8MZ97)
- PPP1R11 (E3 ubiquitin-protein ligase PPP1R11, UniProt O60927)
- PPP1R37 (Protein phosphatase 1 regulatory subunit 37, UniProt O75864)
- ZFYVE9 (Zinc finger FYVE domain-containing protein 9, UniProt O95405)
- PPP1CC (Serine/threonine-protein phosphatase PP1-gamma catalytic subunit, UniProt P36873)
- PPP1R2 (Protein phosphatase inhibitor 2, UniProt P41236)
- PPP1CA (Serine/threonine-protein phosphatase PP1-alpha catalytic subunit, UniProt P62136)
- PPP1CB (Serine/threonine-protein phosphatase PP1-beta catalytic subunit, UniProt P62140)
- RASSF7 (Ras association domain-containing protein 7, UniProt Q02833)
- PPP1R8 (Nuclear inhibitor of protein phosphatase 1, UniProt Q12972)
- CCDC85B (Coiled-coil domain-containing protein 85B, UniProt Q15834)
- KANK3 (KN motif and ankyrin repeat domain-containing protein 3, UniProt Q6NY19)
- CNST (Consortin, UniProt Q6PJW8)
- ZFYVE16 (Zinc finger FYVE domain-containing protein 16, UniProt Q7Z3T8)
- LMTK2 (Serine/threonine-protein kinase LMTK2, UniProt Q8IWU2)
- KIF18A (Kinesin-like protein KIF18A, UniProt Q8NI77)
- CSRNP3 (Cysteine/serine-rich nuclear protein 3, UniProt Q8WYN3)
- PPP1R13B (Apoptosis-stimulating of p53 protein 1, UniProt Q96KQ4)
- CSRNP1 (Cysteine/serine-rich nuclear protein 1, UniProt Q96S65)
- C12orf57 (Protein C10, UniProt Q99622)
- CSRNP2 (Cysteine/serine-rich nuclear protein 2, UniProt Q9H175)
- SH2D4A (SH2 domain-containing protein 4A, UniProt Q9H788)
- TANC2 (Protein TANC2, UniProt Q9HCD6)
- SHOC2 (Leucine-rich repeat protein SHOC-2, UniProt Q9UQ13)

hu.MAP: huMAP3_08717.1
Evidence: machine learning method evidence used in automatic assertion (ECO:0008004)